Organism: Bacillus aerolatus. Proteins placed by automatic annotation (unreviewed entries).

Sub-pathway: L-cysteine from L-serine
Step 1 of 2: serine O-acetyltransferase (EC 2.3.1.30). Genes: cysE (F9802_16870, A0A6I1FBJ1)
  L-serine + acetyl-CoA = O-acetyl-L-serine + CoA [RHEA:24560]
Step 2 of 2: cysteine synthase (EC 2.5.1.47). Genes: cysK (F9802_12365, A0A6I1FDU5), cysK (F9802_17885, A0A6I1FG06)
  O-acetyl-L-serine + hydrogen sulfide = L-cysteine + acetate [RHEA:14829]

Pathway: L-cysteine biosynthesis (amino-acid biosynthesis) in Bacillus aerolatus.
